Organism: Oropetium thomaeum
Source: MapMan bin assignment (PLAZA 5.0)

Genes assigned to this bin (1):
- Ot_Chr1_g14194

MapMan bin: Multi-process regulation > circadian clock system > circadian clock regulator (FIO1)
Identifier: 27.1.8
Parent bin: Multi-process regulation > circadian clock system
